A KEGG organism pathway
Organism: Brevibacterium flavum (Prokaryotes > Bacteria > Actinomycetota > Corynebacterium)
Projected from a reference pathway through KEGG orthologs, so not all of it need apply to this organism.

[Reaction sequence 1 (genes listed for only part of it)]
(1) L-Glutamate => 4-Aminobutanoate. Reaction R00261. No gene is listed for this step.
(2) 4-Aminobutanoate <=> Succinate semialdehyde. 4-Aminobutanoate + 2-Oxoglutarate <=> Succinate semialdehyde + L-Glutamate (R01648, EC 2.6.1.19). Catalysed by 4-aminobutyrate aminotransferase / (S)-3-amino-2-methylpropionate transaminase / 5-aminovalerate transaminase: C628_02830.
(3) Succinate semialdehyde => Succinate. Succinate semialdehyde + NAD+ + H2O <=> Succinate + NADH + H+ (R00713, EC 1.2.1.16). Catalysed by succinate-semialdehyde dehydrogenase / glutarate-semialdehyde dehydrogenase: C628_00385, C628_02835, gabD2 (C628_13440). Alternatively: Succinate semialdehyde + NADP+ + H2O <=> Succinate + NADPH + H+ (R00714, EC 1.2.1.16, 1.2.1.79). Catalysed by succinate-semialdehyde dehydrogenase / glutarate-semialdehyde dehydrogenase: C628_00385, C628_02835, gabD2.

[Further reactions]
- Acetyl-CoA <=> Acetoacetyl-CoA. 2 Acetyl-CoA <=> CoA + Acetoacetyl-CoA (R00238, EC 2.3.1.9). Catalysed by acetyl-CoA C-acetyltransferase: C628_11590.
- Acetoacetate <=> (R)-3-Hydroxybutanoate. (R)-3-Hydroxybutanoate + NAD+ <=> Acetoacetate + NADH + H+ (R01361, EC 1.1.1.30). Catalysed by 3-hydroxybutyrate dehydrogenase: C628_12150.
- Acetoacetate <=> Acetoacetyl-CoA. Succinyl-CoA + Acetoacetate <=> Succinate + Acetoacetyl-CoA (R00410, EC 2.8.3.5). Catalysed by 3-oxoacid CoA-transferase subunit A: C628_06310, C628_11580; 3-oxoacid CoA-transferase subunit B: C628_06315, C628_11575.
- Succinate <=> Fumarate. Quinone + Succinate <=> Hydroquinone + Fumarate (R02164, EC 1.3.5.1). Catalysed by succinate dehydrogenase flavoprotein subunit: sdhA (C628_02270); succinate dehydrogenase iron-sulfur subunit: C628_02275; succinate dehydrogenase cytochrome b subunit: C628_02265.
- Pyruvate => (S)-2-Acetolactate. (S)-2-Acetolactate + CO2 <=> 2 Pyruvate (R00226, EC 2.2.1.6). Catalysed by acetolactate synthase I/II/III large subunit: C628_06830; acetolactate synthase I/III small subunit: ilvH (C628_06835).
- (R)-Acetoin <=> (R,R)-Butane-2,3-diol. (R,R)-Butane-2,3-diol + NAD+ <=> (R)-Acetoin + NADH + H+ (R02946, EC 1.1.1.4). Catalysed by meso-butanediol dehydrogenase / (S,S)-butanediol dehydrogenase / diacetyl reductase: C628_13250.
- Diacetyl => (R)-Acetoin. (R)-Acetoin + NAD+ <=> Diacetyl + NADH + H+ (R02855, EC 1.1.1.303). Catalysed by meso-butanediol dehydrogenase / (S,S)-butanediol dehydrogenase / diacetyl reductase: C628_13250.
- Diacetyl => (S)-Acetoin. Diacetyl + NADH + H+ <=> (S)-Acetoin + NAD+ (R09078, EC 1.1.1.304). Catalysed by meso-butanediol dehydrogenase / (S,S)-butanediol dehydrogenase / diacetyl reductase: C628_13250.
- (S)-Acetoin <=> (S,S)-Butane-2,3-diol. (S,S)-Butane-2,3-diol + NAD+ <=> (S)-Acetoin + NADH + H+ (R03707, EC 1.1.1.76). Catalysed by meso-butanediol dehydrogenase / (S,S)-butanediol dehydrogenase / diacetyl reductase: C628_13250.
- Succinyl-CoA <=> Succinate. Succinyl-CoA + Acetate <=> Acetyl-CoA + Succinate (R10343, EC 2.8.3.18). Catalysed by succinyl-CoA:acetate CoA-transferase: C628_02965, C628_12700.
- meso-2,3-Butanediol <=> (R)-Acetoin. meso-2,3-Butanediol + NAD+ <=> (R)-Acetoin + NADH + H+ (R10505, EC 1.1.1.-). Catalysed by meso-butanediol dehydrogenase / (S,S)-butanediol dehydrogenase / diacetyl reductase: C628_13250.

The pathway described above: Butanoate metabolism - Brevibacterium flavum
KEGG pathway bfv00650
Class: Metabolism > Carbohydrate metabolism
